# Phenylalanine metabolism - Leifsonia shinshuensis
KEGG pathway lse00360
Organism: Leifsonia shinshuensis (Prokaryotes > Bacteria > Actinomycetota > Leifsonia)
Derived from the reference map by orthology, which does not show that the pathway is active here.
Class: Metabolism > Amino acid metabolism

[Phenylacetate degradation, phenylaxetate => acetyl-CoA/succinyl-CoA (module M00878, partly present)]
Step 1: Phenylacetic acid => Phenylacetyl-CoA. ATP + Phenylacetic acid + CoA <=> AMP + Diphosphate + Phenylacetyl-CoA (R02539, EC 6.2.1.30). Catalysed by phenylacetate-CoA ligase: paaF (F1C12_18640).
Step 2: Phenylacetyl-CoA => 2-(1,2-Epoxy-1,2-dihydrophenyl)acetyl-CoA. Phenylacetyl-CoA + Oxygen + NADPH + H+ <=> 2-(1,2-Epoxy-1,2-dihydrophenyl)acetyl-CoA + H2O + NADP+ (R09838, EC 1.14.13.149). Catalysed by ring-1,2-phenylacetyl-CoA epoxidase subunit PaaA: paaA (F1C12_20570); ring-1,2-phenylacetyl-CoA epoxidase subunit PaaB: F1C12_20565; ring-1,2-phenylacetyl-CoA epoxidase subunit PaaC: paaC (F1C12_20560); ring-1,2-phenylacetyl-CoA epoxidase subunit PaaD: paaJ (F1C12_20555); ring-1,2-phenylacetyl-CoA epoxidase subunit PaaE: paaK (F1C12_20550).
Step 3: 2-(1,2-Epoxy-1,2-dihydrophenyl)acetyl-CoA <=> 2-Oxepin-2(3H)-ylideneacetyl-CoA (R09837, EC 5.3.3.18). Catalysed by 2-(1,2-epoxy-1,2-dihydrophenyl)acetyl-CoA isomerase: F1C12_20545.
Step 4: 2-Oxepin-2(3H)-ylideneacetyl-CoA => 3-Oxo-5,6-dehydrosuberyl-CoA semialdehyde. 2-Oxepin-2(3H)-ylideneacetyl-CoA + H2O <=> 3-Oxo-5,6-dehydrosuberyl-CoA semialdehyde (R09836, EC 3.3.2.12). Catalysed by oxepin-CoA hydrolase / 3-oxo-5,6-dehydrosuberyl-CoA semialdehyde dehydrogenase: paaZ (F1C12_20580).
Step 5: 3-Oxo-5,6-dehydrosuberyl-CoA semialdehyde => 3-Oxo-5,6-dehydrosuberyl-CoA. 3-Oxo-5,6-dehydrosuberyl-CoA semialdehyde + NADP+ + H2O <=> 3-Oxo-5,6-dehydrosuberyl-CoA + NADPH + H+ (R09820, EC 1.2.1.91). Catalysed by oxepin-CoA hydrolase / 3-oxo-5,6-dehydrosuberyl-CoA semialdehyde dehydrogenase: paaZ.
Step 6: 3-Oxo-5,6-dehydrosuberyl-CoA => 5-Carboxy-2-pentenoyl-CoA. 3-Oxo-5,6-dehydrosuberyl-CoA + CoA <=> 5-Carboxy-2-pentenoyl-CoA + Acetyl-CoA (R09839, EC 2.3.1.223). Catalysed by 2-(1,2-epoxy-1,2-dihydrophenyl)acetyl-CoA isomerase: F1C12_20545.
Step 7: 5-Carboxy-2-pentenoyl-CoA => (3S)-3-Hydroxyadipyl-CoA. 5-Carboxy-2-pentenoyl-CoA + H2O <=> (3S)-3-Hydroxyadipyl-CoA (R06942, EC 4.2.1.17). Catalysed by enoyl-CoA hydratase: F1C12_06695.
Step 8: (3S)-3-Hydroxyadipyl-CoA => 3-Oxoadipyl-CoA. (3S)-3-Hydroxyadipyl-CoA + NAD+ <=> 3-Oxoadipyl-CoA + NADH + H+ (R06941, EC 1.1.1.157). Catalysed by 3-hydroxybutyryl-CoA dehydrogenase: F1C12_20590.
Step 9: 3-Oxoadipyl-CoA => Succinyl-CoA. Reaction R00829. No gene is listed for this step.

[Further reactions]
- trans-Cinnamate => cis-3-(3-Carboxyethenyl)-3,5-cyclohexadiene-1,2-diol. trans-Cinnamate + Oxygen + NADH + H+ <=> cis-3-(3-Carboxyethenyl)-3,5-cyclohexadiene-1,2-diol + NAD+ (R06783, EC 1.14.12.19). Catalysed by 3-phenylpropionate/trans-cinnamate dioxygenase ferredoxin reductase component: F1C12_20695; 3-phenylpropionate/trans-cinnamate dioxygenase ferredoxin component: F1C12_02720.
- Phenylpropanoate => cis-3-(Carboxy-ethyl)-3,5-cyclo-hexadiene-1,2-diol. Phenylpropanoate + Oxygen + NADH + H+ <=> cis-3-(Carboxy-ethyl)-3,5-cyclo-hexadiene-1,2-diol + NAD+ (R06782, EC 1.14.12.19). Catalysed by 3-phenylpropionate/trans-cinnamate dioxygenase ferredoxin reductase component: F1C12_20695; 3-phenylpropionate/trans-cinnamate dioxygenase ferredoxin component: F1C12_02720.
- Phenylacetyl-CoA => Phenylacetic acid. Phenylacetyl-CoA + H2O <=> Phenylacetic acid + CoA (R09840, EC 3.1.2.-). Catalysed by acyl-CoA thioesterase: paaI (F1C12_18635).
- Phenylpyruvate <=> L-Phenylalanine. L-Phenylalanine + 2-Oxoglutarate <=> Phenylpyruvate + L-Glutamate (R00694, EC 2.6.1.1, 2.6.1.9). Catalysed by aspartate aminotransferase: F1C12_17665; histidinol-phosphate aminotransferase: F1C12_01020, F1C12_10385, F1C12_14675.
- 2-Phenylacetamide => Phenylacetic acid. 2-Phenylacetamide + H2O <=> Phenylacetic acid + Ammonia (R02540, EC 3.5.1.4). Catalysed by amidase: F1C12_07590, F1C12_09565, F1C12_09610, F1C12_16930.
- Phenethylamine <=> Phenylacetaldehyde. Phenethylamine + Oxygen + H2O <=> Phenylacetaldehyde + Ammonia + Hydrogen peroxide (R02613, EC 1.4.3.21). Catalysed by primary-amine oxidase: F1C12_07225, F1C12_09805, F1C12_10840.

[Compounds on the reference map, across all species]
Pyruvate; Acetyl-CoA; Succinate; L-Phenylalanine; L-Tyrosine; Acetaldehyde; Succinyl-CoA; Fumarate; Phenylpyruvate; trans-Cinnamate; Benzoyl-CoA; Phenylacetyl-CoA; 2-Hydroxy-2,4-pentadienoate; Phenylacetaldehyde; 4-Hydroxyphenylacetate; 3-(2-Hydroxyphenyl)propanoate; trans-2-Hydroxycinnamate; alpha-Oxo-benzeneacetic acid; 3-Oxoadipyl-CoA; D-Phenylalanine; 2-Phenylacetamide; 2-Hydroxy-3-phenylpropenoate; N-Acetyl-L-phenylalanine; 4-Hydroxy-2-oxopentanoate; 3-(2,3-Dihydroxyphenyl)propanoate; Phenylacetylglutamine; 2-Hydroxy-6-oxonona-2,4-diene-1,9-dioate; Phenethylamine; 3-Hydroxyphenylacetate; Phenylacetylglycine; Phenyllactate; Phenylpropanoate; 2-Hydroxyphenylacetate; Phenylethyl alcohol; 2,6-Dihydroxyphenylacetate; Phenylacetic acid; 3-(3-Hydroxyphenyl)propanoic acid; cis-3-(Carboxy-ethyl)-3,5-cyclo-hexadiene-1,2-diol; trans-3-Hydroxycinnamate; cis-3-(3-Carboxyethenyl)-3,5-cyclohexadiene-1,2-diol; trans-2,3-Dihydroxycinnamate; 2-Hydroxy-6-ketononatrienedioate; 5-Carboxy-2-pentenoyl-CoA; (3S)-3-Hydroxyadipyl-CoA; Phenylglyoxylyl-CoA; 3-Oxo-5,6-dehydrosuberyl-CoA; 3-Oxo-5,6-dehydrosuberyl-CoA semialdehyde; 2-Oxepin-2(3H)-ylideneacetyl-CoA; 2-(1,2-Epoxy-1,2-dihydrophenyl)acetyl-CoA

[Related pathways]
- Glycolysis / Gluconeogenesis; Citrate cycle (TCA cycle); Tyrosine metabolism; Benzoate degradation; Phenylalanine, tyrosine and tryptophan biosynthesis; Styrene degradation
